fatty acid biosynthesis initiation I

Organism: Zea mays CML103
Source: MaizeGDB_E2P2_CML103 E2P2 pathway table (computationally predicted pathway/genome database)

Identifier: PWY-4381
Synonyms: de novo fatty acid biosynthesis, initial reactions; fatty acid biosynthesis initiation (bacteria and plants)
Pathway class: Fatty Acid Biosynthesis Initiation
Linked pathways: an acetoacetyl-[acp] -> palmitate biosynthesis II (bacteria and plants) -> fatty acid elongation -- saturated; acetyl-CoA -> pyruvate decarboxylation to acetyl CoA
Evidence in the reference record: experimental

Summary (from the reference record of this pathway):
Plant fatty acids are synthesized mainly in leaf mesophyll cells, seeds, and oil-accumulating fruits. The process occurs mainly in plastids, although mitochondria are also capable of synthesizing fatty acids [PMID 14660674]. The initial condensation of an acetyl group and a malonyl group to give rise to acetoacetyl-ACP is carried out by the condensing enzyme β-ketoacyl-[acp] synthase III. This plant enzyme specifically uses a malonyl-[acp] and acetyl-CoA. There is no evidence for the existence of a other enzymes capable of using acetyl-ACP, as seen in bacteria (see superpathway of fatty acid biosynthesis initiation) [PMID 12624762]. acetyl-CoA carboxylase complex is the controlling point for the flux of carbon into lipids. It is a biotin-containing multi-enzyme complex with two activities, biotin carboxylase and carboxyl transferase, catalyzing two half reactions condensing HCO3- with acetyl-CoA to yield malonyl-CoA: 1) a [biotin carboxyl-carrier-protein dimer]-N6-biotinyl-L-lysine + hydrogen carbonate + ATP => phosphate + a [carboxyl-carrier protein dimer]-N6-carboxybiotinyl-L-lysine + ADP + H+ (biotin carboxylase) 2) acetyl-CoA + a [carboxyl-carrier protein dimer]-N6-carboxybiotinyl-L-lysine => malonyl-CoA + a [biotin carboxyl-carrier-protein dimer]-N6-biotinyl-L-lysine (carboxyl transferase) Plants generally have two isoforms of acetyl-CoA carboxylase, the heteromeric form and the homomeric form. The heteromeric form (seen here) is plastid-localized and is involved in fatty acid biosynthesis. The homomeric form is cytosolic and is involved in very-long-chain fatty acid biosynthesis and synthesis of flavonoids.

Reaction steps:
1. acetyl-CoA + a [carboxyl-carrier protein dimer]-N6-carboxybiotinyl-L-lysine => malonyl-CoA + a [biotin carboxyl-carrier-protein dimer]-N6-biotinyl-L-lysine (EC 2.1.3.15; RXN0-5055)
   no enzyme is linked to this step in the database
2. malonyl-CoA + a soluble [acyl-carrier protein] => coenzyme A + a malonyl-[acp] (EC 2.3.1.39; MALONYL-COA-ACP-TRANSACYL-RXN)
   no enzyme is linked to this step in the database
3. acetyl-CoA + a malonyl-[acp] + H+ => an acetoacetyl-[acp] + coenzyme A + CO2 (EC 2.3.1.180; 2.3.1.180-RXN)
   enzyme: beta-ketoacyl-[acyl-carrier-protein] synthase III, encoded by Zm00021ab069060, Zm00021ab197680, Zm00021ab414600, Zm00021ab439720

Genes (4): Zm00021ab069060, Zm00021ab197680, Zm00021ab414600, Zm00021ab439720
